# Lysine degradation - Vibrio chagasii YSX05
KEGG pathway vcg00310
Organism: Vibrio chagasii YSX05
The steps and any description are KEGG's general ones. This genome's genes are matched to them by orthology.
Only part of this genome's gene assignments is listed here.
Class: Metabolism > Amino acid metabolism

Reactions:
- (S)-2-Hydroxyglutarate => 2-Oxoglutarate. (S)-2-Hydroxyglutarate + Quinone <=> 2-Oxoglutarate + Hydroquinone (R12217, EC 1.1.5.13). Catalysed by (S)-2-hydroxyglutarate dehydrogenase: lhgO (L0991_18765).
- Crotonoyl-CoA => (S)-3-Hydroxybutanoyl-CoA. (S)-3-Hydroxybutanoyl-CoA <=> Crotonoyl-CoA + H2O (R03026, EC 4.2.1.17). Catalysed by 3-hydroxyacyl-CoA dehydrogenase / enoyl-CoA hydratase / 3-hydroxybutyryl-CoA epimerase: fadJ (L0991_09185); 3-hydroxyacyl-CoA dehydrogenase / enoyl-CoA hydratase / 3-hydroxybutyryl-CoA epimerase / enoyl-CoA isomerase: fadB (L0991_13220).
- (S)-3-Hydroxybutanoyl-CoA <=> Acetoacetyl-CoA. (S)-3-Hydroxybutanoyl-CoA + NAD+ <=> Acetoacetyl-CoA + NADH + H+ (R01975, EC 1.1.1.35). Catalysed by 3-hydroxyacyl-CoA dehydrogenase / enoyl-CoA hydratase / 3-hydroxybutyryl-CoA epimerase: fadJ; 3-hydroxyacyl-CoA dehydrogenase / enoyl-CoA hydratase / 3-hydroxybutyryl-CoA epimerase / enoyl-CoA isomerase: fadB.
- [Dihydrolipoyllysine-residue succinyltransferase] S-glutaryldihydrolipoyllysine => Glutaryl-CoA. Glutaryl-CoA + Enzyme N6-(dihydrolipoyl)lysine <=> CoA + [Dihydrolipoyllysine-residue succinyltransferase] S-glutaryldihydrolipoyllysine (R02571, EC 2.3.1.61). Catalysed by 2-oxoglutarate dehydrogenase E2 component (dihydrolipoamide succinyltransferase): odhB (L0991_02030).
